Mycobactin biosynthesis in Streptomyces bathyalis

Class: Siderophore biosynthesis. Proteins placed by automatic annotation (unreviewed entries).

Other members. Genes: G4Z16_06995 (A0A7T1TCK2), G4Z16_27580 (A0A7T1WUD6)
